Organism: Zea mays

Ligands in cell-cell communication lists:
1. A0A1D6HXI1: listed by PlantPhoneDB; from orthologs
2. A0A3L6DWZ2: listed by PlantPhoneDB; from orthologs
3. A0A3L6DXY0: listed by PlantPhoneDB; from orthologs
4. B4FAI3: listed by PlantPhoneDB; from orthologs
5. B6SZ82: listed by PlantPhoneDB; from orthologs
6. LOC103632239: listed by PlantPhoneDB; from orthologs

Receptor: B4F9L3